Organism: Mus musculus (translated from human by orthology)

Regulation collected from pathway and interaction resources:
- Signalling regulators without a cited paper, each activates [this gene product]: Eif5b, Eif6 [Wang]
- Ar (Androgen receptor) regulates transcription of [this gene product] [HTRIdb; PMID 20610535]
- Transcription factors without a cited paper, each regulates transcription of [this gene product]: E2f4 [PAZAR, RegNetwork, TRED, DoRothEA confidence A]
- Binding partners, no direction known: Ddx56 [HINT, SPIKE; PMID 17353931, 33961781]; Pinx1 [HINT, SPIKE; PMID 17353931, 33961781]; Rpl19 [HINT, Wang; PMID 23636399, 35271311]; Rpl35 [HINT, Wang; PMID 23636399, 25901680, 25957688, 27665925, 29143818, 31080011, 31160784, 32034140, 32268098, 32601485, 32669547, 32680882, 32687489, 33009412, 33479117, 33961781, 35674491, 36259929, 36302773, 36909531, 37020024, 37410842, 37491604, 37992713, 38227611, 38267453, 38383785, 38383789]; Rpl39 [HINT, Wang; PMID 23636399, 25901680, 25957688, 27665925, 29143818, 31080011, 31160784, 32268098, 32601485, 32669547, 32680882, 32687489, 33009412, 33479117, 35674491, 36259929, 36909531, 37020024, 37410842, 37491604, 37992713, 38227611, 38383785, 38383789]; Rpl39l [HINT, Wang; PMID 23636399, 25901680, 25957688, 27665925, 29143818, 31080011, 31160784, 32268098, 32601485, 32669547, 32680882, 32687489, 33009412, 33479117, 35674491, 36259929, 36909531, 37020024, 37410842, 37491604, 37992713, 38227611, 38383785, 38383789]; Rpl7a [HINT, Wang; PMID 23636399, 25901680, 25957688, 27665925, 29143818, 31080011, 31160784, 32268098, 32601485, 32669547, 32680882, 32687489, 33009412, 33479117, 33961781, 35674491, 36259929, 36302773, 36909531, 37020024, 37410842, 37491604, 37992713, 38227611, 38383785, 38383789]; Rpl8 [HINT, Wang; PMID 23636399, 25901680, 25957688, 27665925, 29143818, 31080011, 31160784, 32268098, 32601485, 32669547, 32680882, 32687489, 33009412, 33961781, 35674491, 36259929, 36909531, 37410842, 37491604, 37992713, 38227611, 38383785, 38383789]; Rps16 [HINT, Wang; PMID 33961781, 35271311]

Target: Rpl23a
Identifier: P62751
Protein name: Large ribosomal subunit protein uL23